A KEGG organism pathway
Organism: Gordonia iterans (Prokaryotes > Bacteria > Actinomycetota > Gordonia)
Derived from the reference map by orthology, which does not show that the pathway is active here.

[Reactions]
sn-Glycerol 3-phosphate => 1-Acyl-sn-glycerol 3-phosphate. sn-Glycerol 3-phosphate + Acyl-CoA <=> 1-Acyl-sn-glycerol 3-phosphate + CoA (R00851, EC 2.3.1.15). Catalysed by glycerol-3-phosphate O-acyltransferase: C6V83_08165.
1-Acyl-sn-glycerol 3-phosphate => Phosphatidate. Phosphatidate + CoA <=> 1-Acyl-sn-glycerol 3-phosphate + Acyl-CoA (R02241, EC 2.3.1.51). Catalysed by 1-acyl-sn-glycerol-3-phosphate acyltransferase: C6V83_12875.
1,2-Diacyl-sn-glycerol => Triacylglycerol. Triacylglycerol + CoA <=> 1,2-Diacyl-sn-glycerol + Acyl-CoA (R02251, EC 2.3.1.20). Catalysed by wax synthase / diacylglycerol O-acyltransferase: C6V83_03170, C6V83_04305, C6V83_04590, C6V83_08175, C6V83_15620; diacylglycerol O-acyltransferase / trehalose O-mycolyltransferase / mycolyltransferase Ag85: C6V83_02160.
1-Acylglycerol => Glycerol. 1-Acylglycerol + H2O <=> Glycerol + Fatty acid (R01351, EC 3.1.1.23). Catalysed by acylglycerol lipase: C6V83_05955.
sn-Glycerol 3-phosphate => Glycerol. sn-Glycerol 3-phosphate + H2O <=> Glycerol + Orthophosphate (R00841, EC 3.1.3.21). Catalysed by glycerol-1-phosphatase: C6V83_12060.
Glycerol => sn-Glycerol 3-phosphate. ATP + Glycerol <=> ADP + sn-Glycerol 3-phosphate (R00847, EC 2.7.1.30). Catalysed by glycerol kinase: glpK (C6V83_07010).
D-Glyceraldehyde <=> D-Glycerate. D-Glyceraldehyde + NAD+ + H2O <=> D-Glycerate + NADH + H+ (R01752, EC 1.2.1.3). Catalysed by aldehyde dehydrogenase (NAD+): C6V83_04085.
D-Glycerate => 2-Phospho-D-glycerate. D-Glycerate + ATP <=> 2-Phospho-D-glycerate + ADP (R08572, EC 2.7.1.165). Catalysed by glycerate 2-kinase: C6V83_13000.

Name of this pathway: Glycerolipid metabolism - Gordonia iterans
KEGG pathway git00561
Class: Metabolism > Lipid metabolism
